Organism: Weissella muntiaci. Proteins placed by automatic annotation (unreviewed entries).

Member: maltose epimerase (EC 5.1.3.21). Genes: ESZ50_06935 (A0A6C2C698)
  alpha-maltose = beta-maltose [RHEA:21228]

Pathway: hexose metabolism (carbohydrate metabolism) in Weissella muntiaci.
